Phytohormone action > auxin > biosynthesis > indole-3-acetamide (IAM) pathway > indole-3-acetamide hydrolase
Punica granatum, MapMan bin assignment (PLAZA 5.0)

Identifier: 11.2.1.2.1
Parent bin: Phytohormone action > auxin > biosynthesis > indole-3-acetamide (IAM) pathway

Genes assigned to this bin (2):
- PGR083G0598
- PGR083G2513
